# Hippo signaling pathway - multiple species - Temnothorax longispinosus
KEGG pathway tln04392
Organism: Temnothorax longispinosus (Eukaryotes > Animals > Insects > Hymenoptera)
Projected from a reference pathway through KEGG orthologs, so not all of it need apply to this organism.
Only part of this genome's gene assignments is listed here.
Class: Environmental Information Processing > Signal transduction

Interactions and regulation (reference wiring, genes placed by orthology):
- Key: -> activation, -| inhibition, => induced expression, =| repressed expression, --- binding, -+- dissociation, ..> indirect effect, -/- lost interaction, ... state change.
- Ds -> the complex of Kibra + Mer (indirect effect)
- Ft -> the complex of Kibra + Mer (indirect effect)
- Kibra -> 139821505 [SAV1] (indirect effect)
- Jub -| 139821505 [SAV1]
- Yki --- Scalloped
- Ds -> the complex of Kibra + Mer + 139814784 [EX] (indirect effect)
- Ft -> the complex of Kibra + Mer + 139814784 [EX] (indirect effect)
- Kibra -> 139821505 [SAV1] (indirect effect)

Genes:
- Mats (139822512): MOB kinase activator 1 [K06685]
- Scalloped (139810691): transcriptional enhancer factor [K09448]
- Rassf (139816125): Ras association domain-containing protein 2/4 [K09851]
- Ds (139821157): protocadherin-16/23 [K16507]
- Ft (139808702): protocadherin Fat 4 [K16669]
- Jub (139813079): LIM domain-containing protein [K16682]
- 139814784: protein expanded [K16683]
- Mer (139810892): merlin [K16684]
- Kibra (139822798): protein KIBRA [K16685]
- 139821505: scaffold protein salvador [K16686]
- Yki (139816696): transcriptional coactivator YAP1 [K16687]
